A KEGG organism pathway
Organism: Legionella cherrii (Prokaryotes > Bacteria > other Gammaproteobacteria > Legionella)
The steps and any description are KEGG's general ones. This genome's genes are matched to them by orthology.

Reaction sequence 1:
(1) alpha-D-Glucose => alpha-D-Glucose 6-phosphate. ATP + alpha-D-Glucose <=> ADP + alpha-D-Glucose 6-phosphate (R01786, EC 2.7.1.2). Catalysed by glucokinase: glk (NCTC11976_00047).
(2) alpha-D-Glucose 6-phosphate <=> D-Fructose 6-phosphate (R13199, EC 5.3.1.9). Catalysed by glucose-6-phosphate isomerase: pgi (NCTC11976_01681).
(3) D-Fructose 6-phosphate => D-Fructose 1,6-bisphosphate. ATP + D-Fructose 6-phosphate <=> ADP + D-Fructose 1,6-bisphosphate (R00756, EC 2.7.1.11). Catalysed by ATP-dependent phosphofructokinase / diphosphate-dependent phosphofructokinase: pfp (NCTC11976_02649).
(4) D-Fructose 1,6-bisphosphate <=> Glycerone phosphate + D-Glyceraldehyde 3-phosphate (R01068, EC 4.1.2.13). Catalysed by fructose-bisphosphate aldolase, class I: fda (NCTC11976_03275).
(5) Glycerone phosphate <=> D-Glyceraldehyde 3-phosphate. D-Glyceraldehyde 3-phosphate <=> Glycerone phosphate (R01015, EC 5.3.1.1). Catalysed by triosephosphate isomerase (TIM): tpi (NCTC11976_00338).
(6) D-Glyceraldehyde 3-phosphate <=> 3-Phospho-D-glyceroyl phosphate. D-Glyceraldehyde 3-phosphate + Orthophosphate + NAD+ <=> 3-Phospho-D-glyceroyl phosphate + NADH + H+ (R01061, EC 1.2.1.12). Catalysed by glyceraldehyde 3-phosphate dehydrogenase (phosphorylating): gap (NCTC11976_00492).
(7) 3-Phospho-D-glyceroyl phosphate <=> 3-Phospho-D-glycerate. ATP + 3-Phospho-D-glycerate <=> ADP + 3-Phospho-D-glyceroyl phosphate (R01512, EC 2.7.2.3). Catalysed by phosphoglycerate kinase: pgk (NCTC11976_00493).
(8) 3-Phospho-D-glycerate <=> 2-Phospho-D-glycerate. 2-Phospho-D-glycerate <=> 3-Phospho-D-glycerate (R01518, EC 5.4.2.11, 5.4.2.12). Catalysed by 2,3-bisphosphoglycerate-dependent phosphoglycerate mutase: gpmA (NCTC11976_00536); 2,3-bisphosphoglycerate-independent phosphoglycerate mutase: gpmI (NCTC11976_03253).
(9) 2-Phospho-D-glycerate <=> Phosphoenolpyruvate. 2-Phospho-D-glycerate <=> Phosphoenolpyruvate + H2O (R00658, EC 4.2.1.11). Catalysed by enolase 1/2/3: eno (NCTC11976_03061).
(10) Phosphoenolpyruvate => Pyruvate. ATP + Pyruvate <=> ADP + Phosphoenolpyruvate (R00200, EC 2.7.1.40). Catalysed by pyruvate kinase: pykA (NCTC11976_00494).

Reaction sequence 2:
(1) Pyruvate + Thiamin diphosphate => 2-(alpha-Hydroxyethyl)thiamine diphosphate. Pyruvate + Thiamin diphosphate <=> 2-(alpha-Hydroxyethyl)thiamine diphosphate + CO2 (R00014, EC 1.2.4.1, 4.1.1.1). Catalysed by pyruvate dehydrogenase E1 component: aceE_1 (NCTC11976_02376); pyruvate decarboxylase: pdc (NCTC11976_00923).
(2) 2-(alpha-Hydroxyethyl)thiamine diphosphate + Enzyme N6-(lipoyl)lysine <=> [Dihydrolipoyllysine-residue acetyltransferase] S-acetyldihydrolipoyllysine + Thiamin diphosphate (R03270, EC 1.2.4.1). Catalysed by pyruvate dehydrogenase E1 component: aceE_1.
(3) [Dihydrolipoyllysine-residue acetyltransferase] S-acetyldihydrolipoyllysine <=> Acetyl-CoA + Enzyme N6-(dihydrolipoyl)lysine. Acetyl-CoA + Enzyme N6-(dihydrolipoyl)lysine <=> CoA + [Dihydrolipoyllysine-residue acetyltransferase] S-acetyldihydrolipoyllysine (R02569, EC 2.3.1.12). Catalysed by pyruvate dehydrogenase E2 component (dihydrolipoyllysine-residue acetyltransferase): aceF (NCTC11976_02375).
Alternative to steps 1-3: Pyruvate => Acetyl-CoA. Pyruvate + CoA + NAD+ <=> Acetyl-CoA + CO2 + NADH + H+ (R00209, EC 1.2.1.104). Catalysed by pyruvate dehydrogenase E1 component: aceE_1; dihydrolipoyl dehydrogenase: lpd (NCTC11976_02374); pyruvate dehydrogenase E2 component (dihydrolipoyllysine-residue acetyltransferase): aceF. Alternatively: 2 Reduced ferredoxin + Acetyl-CoA + CO2 + 2 H+ <=> 2 Oxidized ferredoxin + Pyruvate + CoA (R01196, EC 1.2.7.11). Catalysed by 2-oxoglutarate/2-oxoacid ferredoxin oxidoreductase subunit alpha: NCTC11976_02713; 2-oxoglutarate/2-oxoacid ferredoxin oxidoreductase subunit beta: NCTC11976_02712.
(4) Enzyme N6-(dihydrolipoyl)lysine <=> Enzyme N6-(lipoyl)lysine. Enzyme N6-(dihydrolipoyl)lysine + NAD+ <=> Enzyme N6-(lipoyl)lysine + NADH + H+ (R07618, EC 1.8.1.4). Catalysed by dihydrolipoyl dehydrogenase: lpd.

Further reactions:
beta-D-Glucose => beta-D-Glucose 6-phosphate. ATP + beta-D-Glucose <=> ADP + beta-D-Glucose 6-phosphate (R01600, EC 2.7.1.2). Catalysed by glucokinase: glk.
alpha-D-Glucose 6-phosphate <=> beta-D-Glucose 6-phosphate (R02739, EC 5.3.1.9). Catalysed by glucose-6-phosphate isomerase: pgi.
alpha-D-Glucose 6-phosphate <=> beta-D-Fructose 6-phosphate (R02740, EC 5.3.1.9). Catalysed by glucose-6-phosphate isomerase: pgi.
D-Fructose 6-phosphate <=> D-Fructose 1,6-bisphosphate. Diphosphate + D-Fructose 6-phosphate <=> Orthophosphate + D-Fructose 1,6-bisphosphate (R00764, EC 2.7.1.90). Catalysed by ATP-dependent phosphofructokinase / diphosphate-dependent phosphofructokinase: pfp.
Pyruvate <=> Phosphoenolpyruvate. ATP + Pyruvate + H2O <=> AMP + Phosphoenolpyruvate + Orthophosphate (R00199, EC 2.7.9.2). Catalysed by pyruvate, water dikinase: ppsA (NCTC11976_02785).
Acetate => Acetyl-CoA. ATP + Acetate + CoA <=> AMP + Diphosphate + Acetyl-CoA (R00235, EC 6.2.1.1). Catalysed by acetyl-CoA synthetase: acsB (NCTC11976_00502).
2-(alpha-Hydroxyethyl)thiamine diphosphate => Acetaldehyde. Acetaldehyde + Thiamin diphosphate <=> 2-(alpha-Hydroxyethyl)thiamine diphosphate (R00755, EC 4.1.1.1). Catalysed by pyruvate decarboxylase: pdc.
Acetaldehyde <=> Acetate. Acetaldehyde + NAD+ + H2O <=> Acetate + NADH + H+ (R00710, EC 1.2.1.3). Catalysed by aldehyde dehydrogenase (NAD+): ywdH (NCTC11976_03022).
Ethanol <=> Acetaldehyde. Ethanol + NADP+ <=> Acetaldehyde + NADPH + H+ (R00746, EC 1.1.1.2). Catalysed by alcohol dehydrogenase (NADP+): yahK_1 (NCTC11976_01330).
Ethanol <=> Acetaldehyde. Ethanol + NAD+ <=> Acetaldehyde + NADH + H+ (R00754, EC 1.1.1.1). Catalysed by S-(hydroxymethyl)glutathione dehydrogenase / alcohol dehydrogenase: frmA (NCTC11976_03006); alcohol dehydrogenase, propanol-preferring: adhT (NCTC11976_02215).
D-Glucose 1-phosphate <=> alpha-D-Glucose 6-phosphate (R00959, EC 5.4.2.2). Catalysed by phosphomannomutase / phosphoglucomutase: algC (NCTC11976_00158).

This pathway is Glycolysis / Gluconeogenesis - Legionella cherrii.
KEGG pathway lcj00010
Class: Metabolism > Carbohydrate metabolism

Modules complete in this genome:
Glycolysis, core module involving three-carbon compounds (M00002)
Glycolysis (Embden-Meyerhof pathway), glucose => pyruvate (M00001)
Pyruvate oxidation, pyruvate => acetyl-CoA (M00307)
